Cell cycle organisation > DNA replication > initiation > GINS DNA replication fork maintenance complex
Calamus simplicifolius, MapMan bin assignment (PLAZA 5.0)

Identifier: 13.2.2.5
Parent bin: Cell cycle organisation > DNA replication > initiation
Child terms with annotated genes: Cell cycle organisation > DNA replication > initiation > GINS DNA replication fork maintenance complex > component PSF1 (2); Cell cycle organisation > DNA replication > initiation > GINS DNA replication fork maintenance complex > component PSF2 (2); Cell cycle organisation > DNA replication > initiation > GINS DNA replication fork maintenance complex > component PSF3 (1); Cell cycle organisation > DNA replication > initiation > GINS DNA replication fork maintenance complex > component SLD5 (1)

Cell cycle organisation > DNA replication > initiation > GINS DNA replication fork maintenance complex > component PSF1 (2):
CALSI_Maker00011214, CALSI_Maker00011235

Cell cycle organisation > DNA replication > initiation > GINS DNA replication fork maintenance complex > component PSF2 (2):
CALSI_Maker00005650, CALSI_Maker00049242

Cell cycle organisation > DNA replication > initiation > GINS DNA replication fork maintenance complex > component PSF3 (1):
CALSI_Maker00044451

Cell cycle organisation > DNA replication > initiation > GINS DNA replication fork maintenance complex > component SLD5 (1):
CALSI_Maker00048886
